diacylglycerol and triacylglycerol biosynthesis in Pylaiella littoralis
Subsystem of phaeogem Pylaiella littoralis, a genome-scale metabolic model of Pylaiella littoralis. It holds 6 reactions and 56 genes.

1. stearoyl-glycerol-3-phosphate O-acyltransferase (RXN-1381)
   an acyl-CoA + sn-glycerol 3-phosphate -> a 2-lysophosphatidate + coenzyme A  (cytosol)
   Genes: (P_littoralis_Contig512_9_1) or (P_littoralis_Contig149_101_1) or (P_littoralis_Contig669_32_1) or (P_littoralis_Contig196_73_58) or (P_littoralis_Contig1005_3_1 and P_littoralis_Contig1344_10_1 and P_littoralis_Contig1342_4_1 and P_littoralis_Contig1342_1_1 and P_littoralis_Contig1413_1_1 and P_littoralis_Contig1005_2_1 and P_littoralis_Contig1518_2_1 and P_littoralis_Contig1518_5_1) or (P_littoralis_Contig1018_12_1) or (P_littoralis_Contig15_207_1)

2. 1-acyl-sn-glycero-3-phosphate acyltransferase (RXN-1623)
   an acyl-CoA + a 2-lysophosphatidate -> a phosphatidate + coenzyme A  (cytosol)
   Genes: (P_littoralis_Contig86_137_3) or (P_littoralis_Contig35_94_2) or (P_littoralis_Contig148_39_6) or (P_littoralis_Contig19_98_1 and P_littoralis_Contig19_99_6) or (P_littoralis_Contig35_67_4) or (P_littoralis_Contig233_27_3) or (P_littoralis_Contig639_16_2) or (P_littoralis_Contig52_77_2) or (P_littoralis_Contig1_264_2) or (P_littoralis_Contig19_98_1) or (P_littoralis_Contig863_8_3) or (P_littoralis_Contig435_60_2) or (P_littoralis_Contig117_136_1) or (P_littoralis_Contig105_62_4)

3. 3-sn-phosphatidate phosphohydrolase (PHOSPHATIDATE-PHOSPHATASE-RXN)
   a phosphatidate + H2O -> a 1,2-diacyl-sn-glycerol + phosphate  (cytosol)
   Genes: (P_littoralis_Contig129_116_1) or (P_littoralis_Contig420_38_3) or (P_littoralis_Contig134_28_1) or (P_littoralis_Contig164_66_3) or (P_littoralis_Contig92_42_9) or (P_littoralis_Contig115_73_4) or (P_littoralis_Contig687_27_2 and P_littoralis_Contig687_34_1)

4. diacylglycerol O-acyltransferase (DIACYLGLYCEROL-O-ACYLTRANSFERASE-RXN)
   an acyl-CoA + a 1,2-diacyl-sn-glycerol -> a triacyl-sn-glycerol + coenzyme A  (cytosol)
   Genes: (P_littoralis_Contig1042_1_2 and P_littoralis_Contig1042_3_2) or (P_littoralis_Contig43_25_1) or (P_littoralis_Contig36_43_2) or (P_littoralis_Contig932_26_3) or (P_littoralis_Contig504_18_5 and P_littoralis_Contig504_15_1) or (P_littoralis_Contig15_220_1) or (P_littoralis_Contig166_87_10) or (P_littoralis_Contig644_31_3) or (P_littoralis_Contig35_132_2) or (P_littoralis_Contig106_92_1) or (P_littoralis_Contig77_143_1) or (P_littoralis_Contig36_138_3) or (P_littoralis_Contig1_190_1) or (P_littoralis_Contig36_138_3 and P_littoralis_Contig36_43_2 and P_littoralis_Contig932_26_3)

5. diacylglycerol kinase (CTP dependent) (RXN-12959)
   CTP + a 1,2-diacyl-sn-glycerol -> a phosphatidate + H+ + CDP  (cytosol)
   Genes: (P_littoralis_Contig479_67_1) or (P_littoralis_Contig231_53_1)

6. RXN-1641
   a phosphatidylcholine + a 1,2-diacyl-sn-glycerol -> a triacyl-sn-glycerol + a 2-lysophosphatidylcholine  (cytosol)
   Genes: (P_littoralis_Contig307_34_3) or (P_littoralis_Contig39_148_6) or (P_littoralis_Contig7_253_1)